Glycolate biosynthesis in Thiohalocapsa marina

Class: Organic acid metabolism. Proteins placed by automatic annotation (unreviewed entries).

Sub-pathway: glycolate from 2-phosphoglycolate
Step 1 of 1: phosphoglycolate phosphatase (EC 3.1.3.18). Genes: F2Q65_13785 (A0A5M8FJ70)
  2-phosphoglycolate + H2O = glycolate + phosphate [RHEA:14369]
